Nucleotide-sugar metabolism in Weissella halotolerans DSM 20190

Class: Carbohydrate metabolism. Proteins placed by automatic annotation (unreviewed entries).

Member: UTP--glucose-1-phosphate uridylyltransferase (EC 2.7.7.9). Genes: IV68_GL001271 (A0A0R2FTA4)
  alpha-D-glucose 1-phosphate + UTP + H(+) = UDP-alpha-D-glucose + diphosphate [RHEA:19889]
